Fatty acid biosynthesis - Enterobacter cancerogenus
KEGG pathway ecan00061
Organism: Enterobacter cancerogenus (Prokaryotes > Bacteria > Enterobacteria > Enterobacter)
Derived from the reference map by orthology, which does not show that the pathway is active here.
Class: Metabolism > Lipid metabolism

Fatty acid biosynthesis, elongation (module M00083, complete in this genome)
1) Acetyl-[acyl-carrier protein] + Malonyl-[acyl-carrier protein] => Acetoacetyl-[acp]. Acetyl-[acyl-carrier protein] + Malonyl-[acyl-carrier protein] <=> Acetoacetyl-[acp] + CO2 + Acyl-carrier protein (R04355, EC 2.3.1.179, 2.3.1.41). Catalysed by 3-oxoacyl-[acyl-carrier-protein] synthase I: CWI88_06570; 3-oxoacyl-[acyl-carrier-protein] synthase II: CWI88_13875.
2) Acetoacetyl-[acp] <=> (3R)-3-Hydroxybutanoyl-[acyl-carrier protein]. (3R)-3-Hydroxybutanoyl-[acyl-carrier protein] + NADP+ <=> Acetoacetyl-[acp] + NADPH + H+ (R04533, EC 1.1.1.100). Catalysed by 3-oxoacyl-[acyl-carrier protein] reductase: CWI88_13885, CWI88_16400.
3) (3R)-3-Hydroxybutanoyl-[acyl-carrier protein] <=> But-2-enoyl-[acyl-carrier protein]. (3R)-3-Hydroxybutanoyl-[acyl-carrier protein] <=> But-2-enoyl-[acyl-carrier protein] + H2O (R04428, EC 4.2.1.59). Catalysed by 3-hydroxyacyl-[acyl-carrier protein] dehydratase / trans-2-decenoyl-[acyl-carrier protein] isomerase: CWI88_14480; 3-hydroxyacyl-[acyl-carrier-protein] dehydratase: fabZ (CWI88_18030).
4) But-2-enoyl-[acyl-carrier protein] <=> Butyryl-[acp]. Butyryl-[acp] + NAD+ <=> But-2-enoyl-[acyl-carrier protein] + NADH + H+ (R04429, EC 1.3.1.9). Catalysed by enoyl-[acyl-carrier protein] reductase I: CWI88_10535. Alternatively: Butyryl-[acp] + NADP+ <=> But-2-enoyl-[acyl-carrier protein] + NADPH + H+ (R04430, EC 1.3.1.10). Catalysed by enoyl-[acyl-carrier protein] reductase I: CWI88_10535.
5) Butyryl-[acp] + Malonyl-[acyl-carrier protein] => 3-Oxohexanoyl-[acp]. Butyryl-[acp] + Malonyl-[acyl-carrier protein] <=> 3-Oxohexanoyl-[acp] + CO2 + Acyl-carrier protein (R04952, EC 2.3.1.179, 2.3.1.41). Catalysed by 3-oxoacyl-[acyl-carrier-protein] synthase I: CWI88_06570; 3-oxoacyl-[acyl-carrier-protein] synthase II: CWI88_13875.
6) 3-Oxohexanoyl-[acp] <=> (3R)-3-Hydroxyhexanoyl-[acyl-carrier protein]. (3R)-3-Hydroxyhexanoyl-[acyl-carrier protein] + NADP+ <=> 3-Oxohexanoyl-[acp] + NADPH + H+ (R04953, EC 1.1.1.100). Catalysed by 3-oxoacyl-[acyl-carrier protein] reductase: CWI88_13885, CWI88_16400.
7) (3R)-3-Hydroxyhexanoyl-[acyl-carrier protein] <=> trans-Hex-2-enoyl-[acp]. (3R)-3-Hydroxyhexanoyl-[acyl-carrier protein] <=> trans-Hex-2-enoyl-[acp] + H2O (R04954, EC 4.2.1.59). Catalysed by 3-hydroxyacyl-[acyl-carrier protein] dehydratase / trans-2-decenoyl-[acyl-carrier protein] isomerase: CWI88_14480; 3-hydroxyacyl-[acyl-carrier-protein] dehydratase: fabZ.
8) trans-Hex-2-enoyl-[acp] <=> Hexanoyl-[acp]. Hexanoyl-[acp] + NAD+ <=> trans-Hex-2-enoyl-[acp] + NADH + H+ (R04955, EC 1.3.1.9). Catalysed by enoyl-[acyl-carrier protein] reductase I: CWI88_10535. Alternatively: Hexanoyl-[acp] + NADP+ <=> trans-Hex-2-enoyl-[acp] + NADPH + H+ (R04956, EC 1.3.1.10). Catalysed by enoyl-[acyl-carrier protein] reductase I: CWI88_10535.
9) Hexanoyl-[acp] + Malonyl-[acyl-carrier protein] => 3-Oxooctanoyl-[acp]. Hexanoyl-[acp] + Malonyl-[acyl-carrier protein] <=> 3-Oxooctanoyl-[acp] + CO2 + Acyl-carrier protein (R04957, EC 2.3.1.179, 2.3.1.41). Catalysed by 3-oxoacyl-[acyl-carrier-protein] synthase I: CWI88_06570; 3-oxoacyl-[acyl-carrier-protein] synthase II: CWI88_13875.
10) 3-Oxooctanoyl-[acp] <=> (3R)-3-Hydroxyoctanoyl-[acyl-carrier protein]. (3R)-3-Hydroxyoctanoyl-[acyl-carrier protein] + NADP+ <=> 3-Oxooctanoyl-[acp] + NADPH + H+ (R04536, EC 1.1.1.100). Catalysed by 3-oxoacyl-[acyl-carrier protein] reductase: CWI88_13885, CWI88_16400.
11) (3R)-3-Hydroxyoctanoyl-[acyl-carrier protein] <=> trans-Oct-2-enoyl-[acp]. (3R)-3-Hydroxyoctanoyl-[acyl-carrier protein] <=> trans-Oct-2-enoyl-[acp] + H2O (R04537, EC 4.2.1.59). Catalysed by 3-hydroxyacyl-[acyl-carrier protein] dehydratase / trans-2-decenoyl-[acyl-carrier protein] isomerase: CWI88_14480; 3-hydroxyacyl-[acyl-carrier-protein] dehydratase: fabZ.
12) trans-Oct-2-enoyl-[acp] <=> Octanoyl-[acp]. Octanoyl-[acp] + NAD+ <=> trans-Oct-2-enoyl-[acp] + NADH + H+ (R04958, EC 1.3.1.9). Catalysed by enoyl-[acyl-carrier protein] reductase I: CWI88_10535. Alternatively: Octanoyl-[acp] + NADP+ <=> trans-Oct-2-enoyl-[acp] + NADPH + H+ (R04959, EC 1.3.1.10). Catalysed by enoyl-[acyl-carrier protein] reductase I: CWI88_10535.
13) Octanoyl-[acp] + Malonyl-[acyl-carrier protein] => 3-Oxodecanoyl-[acp]. Octanoyl-[acp] + Malonyl-[acyl-carrier protein] <=> 3-Oxodecanoyl-[acp] + CO2 + Acyl-carrier protein (R04960, EC 2.3.1.179, 2.3.1.41). Catalysed by 3-oxoacyl-[acyl-carrier-protein] synthase I: CWI88_06570; 3-oxoacyl-[acyl-carrier-protein] synthase II: CWI88_13875.
14) 3-Oxodecanoyl-[acp] <=> (3R)-3-Hydroxydecanoyl-[acyl-carrier protein]. (3R)-3-Hydroxydecanoyl-[acyl-carrier protein] + NADP+ <=> 3-Oxodecanoyl-[acp] + NADPH (R04534, EC 1.1.1.100). Catalysed by 3-oxoacyl-[acyl-carrier protein] reductase: CWI88_13885, CWI88_16400.
15) (3R)-3-Hydroxydecanoyl-[acyl-carrier protein] <=> trans-Dec-2-enoyl-[acp]. (3R)-3-Hydroxydecanoyl-[acyl-carrier protein] <=> trans-Dec-2-enoyl-[acp] + H2O (R04535, EC 4.2.1.59). Catalysed by 3-hydroxyacyl-[acyl-carrier protein] dehydratase / trans-2-decenoyl-[acyl-carrier protein] isomerase: CWI88_14480; 3-hydroxyacyl-[acyl-carrier-protein] dehydratase: fabZ.
16) trans-Dec-2-enoyl-[acp] <=> Decanoyl-[acp]. Decanoyl-[acp] + NAD+ <=> trans-Dec-2-enoyl-[acp] + NADH + H+ (R04961, EC 1.3.1.9). Catalysed by enoyl-[acyl-carrier protein] reductase I: CWI88_10535. Alternatively: Decanoyl-[acp] + NADP+ <=> trans-Dec-2-enoyl-[acp] + NADPH + H+ (R04962, EC 1.3.1.10). Catalysed by enoyl-[acyl-carrier protein] reductase I: CWI88_10535.
17) Decanoyl-[acp] + Malonyl-[acyl-carrier protein] => 3-Oxododecanoyl-[acp]. Decanoyl-[acp] + Malonyl-[acyl-carrier protein] <=> 3-Oxododecanoyl-[acp] + CO2 + Acyl-carrier protein (R04963, EC 2.3.1.179, 2.3.1.41). Catalysed by 3-oxoacyl-[acyl-carrier-protein] synthase I: CWI88_06570; 3-oxoacyl-[acyl-carrier-protein] synthase II: CWI88_13875.
18) 3-Oxododecanoyl-[acp] <=> (3R)-3-Hydroxydodecanoyl-[acyl-carrier protein]. (3R)-3-Hydroxydodecanoyl-[acyl-carrier protein] + NADP+ <=> 3-Oxododecanoyl-[acp] + NADPH + H+ (R04964, EC 1.1.1.100). Catalysed by 3-oxoacyl-[acyl-carrier protein] reductase: CWI88_13885, CWI88_16400.
19) (3R)-3-Hydroxydodecanoyl-[acyl-carrier protein] <=> trans-Dodec-2-enoyl-[acp]. (3R)-3-Hydroxydodecanoyl-[acyl-carrier protein] <=> trans-Dodec-2-enoyl-[acp] + H2O (R04965, EC 4.2.1.59). Catalysed by 3-hydroxyacyl-[acyl-carrier protein] dehydratase / trans-2-decenoyl-[acyl-carrier protein] isomerase: CWI88_14480; 3-hydroxyacyl-[acyl-carrier-protein] dehydratase: fabZ.
20) trans-Dodec-2-enoyl-[acp] <=> Dodecanoyl-[acyl-carrier protein]. Dodecanoyl-[acyl-carrier protein] + NAD+ <=> trans-Dodec-2-enoyl-[acp] + NADH + H+ (R04724, EC 1.3.1.9). Catalysed by enoyl-[acyl-carrier protein] reductase I: CWI88_10535. Alternatively: Dodecanoyl-[acyl-carrier protein] + NADP+ <=> trans-Dodec-2-enoyl-[acp] + NADPH + H+ (R04725, EC 1.3.1.10). Catalysed by enoyl-[acyl-carrier protein] reductase I: CWI88_10535.
21) Dodecanoyl-[acyl-carrier protein] + Malonyl-[acyl-carrier protein] => 3-Oxotetradecanoyl-[acp]. Dodecanoyl-[acyl-carrier protein] + Malonyl-[acyl-carrier protein] <=> 3-Oxotetradecanoyl-[acp] + CO2 + Acyl-carrier protein (R04726, EC 2.3.1.179, 2.3.1.41). Catalysed by 3-oxoacyl-[acyl-carrier-protein] synthase I: CWI88_06570; 3-oxoacyl-[acyl-carrier-protein] synthase II: CWI88_13875.
22) 3-Oxotetradecanoyl-[acp] <=> (3R)-3-Hydroxytetradecanoyl-[acyl-carrier protein]. (3R)-3-Hydroxytetradecanoyl-[acyl-carrier protein] + NADP+ <=> 3-Oxotetradecanoyl-[acp] + NADPH + H+ (R04566, EC 1.1.1.100). Catalysed by 3-oxoacyl-[acyl-carrier protein] reductase: CWI88_13885, CWI88_16400.
23) (3R)-3-Hydroxytetradecanoyl-[acyl-carrier protein] <=> trans-Tetradec-2-enoyl-[acp]. (3R)-3-Hydroxytetradecanoyl-[acyl-carrier protein] <=> trans-Tetradec-2-enoyl-[acp] + H2O (R04568, EC 4.2.1.59). Catalysed by 3-hydroxyacyl-[acyl-carrier protein] dehydratase / trans-2-decenoyl-[acyl-carrier protein] isomerase: CWI88_14480; 3-hydroxyacyl-[acyl-carrier-protein] dehydratase: fabZ.
24) trans-Tetradec-2-enoyl-[acp] <=> Tetradecanoyl-[acp]. Tetradecanoyl-[acp] + NAD+ <=> trans-Tetradec-2-enoyl-[acp] + NADH + H+ (R04966, EC 1.3.1.9). Catalysed by enoyl-[acyl-carrier protein] reductase I: CWI88_10535. Alternatively: Tetradecanoyl-[acp] + NADP+ <=> trans-Tetradec-2-enoyl-[acp] + NADPH + H+ (R04967, EC 1.3.1.10). Catalysed by enoyl-[acyl-carrier protein] reductase I: CWI88_10535.
25) Tetradecanoyl-[acp] + Malonyl-[acyl-carrier protein] => 3-Oxohexadecanoyl-[acp]. Tetradecanoyl-[acp] + Malonyl-[acyl-carrier protein] <=> 3-Oxohexadecanoyl-[acp] + CO2 + Acyl-carrier protein (R04968, EC 2.3.1.179, 2.3.1.41). Catalysed by 3-oxoacyl-[acyl-carrier-protein] synthase I: CWI88_06570; 3-oxoacyl-[acyl-carrier-protein] synthase II: CWI88_13875.
26) 3-Oxohexadecanoyl-[acp] <=> (3R)-3-Hydroxypalmitoyl-[acyl-carrier protein]. (3R)-3-Hydroxypalmitoyl-[acyl-carrier protein] + NADP+ <=> 3-Oxohexadecanoyl-[acp] + NADPH + H+ (R04543, EC 1.1.1.100). Catalysed by 3-oxoacyl-[acyl-carrier protein] reductase: CWI88_13885, CWI88_16400.
27) (3R)-3-Hydroxypalmitoyl-[acyl-carrier protein] <=> trans-Hexadec-2-enoyl-[acp]. (3R)-3-Hydroxypalmitoyl-[acyl-carrier protein] <=> trans-Hexadec-2-enoyl-[acp] + H2O (R04544, EC 4.2.1.59). Catalysed by 3-hydroxyacyl-[acyl-carrier protein] dehydratase / trans-2-decenoyl-[acyl-carrier protein] isomerase: CWI88_14480; 3-hydroxyacyl-[acyl-carrier-protein] dehydratase: fabZ.
28) trans-Hexadec-2-enoyl-[acp] <=> Hexadecanoyl-[acp]. Hexadecanoyl-[acp] + NAD+ <=> trans-Hexadec-2-enoyl-[acp] + NADH + H+ (R04969, EC 1.3.1.9). Catalysed by enoyl-[acyl-carrier protein] reductase I: CWI88_10535. Alternatively: Hexadecanoyl-[acp] + NADP+ <=> trans-Hexadec-2-enoyl-[acp] + NADPH + H+ (R04970, EC 1.3.1.10). Catalysed by enoyl-[acyl-carrier protein] reductase I: CWI88_10535.

Fatty acid biosynthesis, initiation (module M00082, partly present)
1) Acetyl-CoA <=> Malonyl-CoA. ATP + Acetyl-CoA + HCO3- <=> ADP + Orthophosphate + Malonyl-CoA (R00742, EC 6.4.1.2). Catalysed by acetyl-CoA carboxylase, biotin carboxylase subunit: accC (CWI88_02105); acetyl-CoA carboxylase carboxyl transferase subunit alpha: CWI88_18005; acetyl-CoA carboxylase carboxyl transferase subunit beta: CWI88_06605; acetyl-CoA carboxylase biotin carboxyl carrier protein: CWI88_02110.
2) Malonyl-CoA => Malonyl-[acyl-carrier protein]. Malonyl-CoA + Acyl-carrier protein <=> CoA + Malonyl-[acyl-carrier protein] (R01626, EC 2.3.1.39). Catalysed by [acyl-carrier-protein] S-malonyltransferase: fabD (CWI88_13890).
3) From the substrate of step 1: Acetyl-CoA => Acetyl-[acyl-carrier protein]. Reaction R01624. No gene is listed for this step.
4) Acetyl-[acyl-carrier protein] + Malonyl-[acyl-carrier protein] => Acetoacetyl-[acp]. Reaction R04355 (CWI88_06570, CWI88_13875), as in step 1 of module M00083.

Further reactions
- Hexadecanoic acid => Palmitoyl-CoA. ATP + Hexadecanoic acid + CoA <=> AMP + Palmitoyl-CoA + Diphosphate (R01280, EC 6.2.1.3). Catalysed by long-chain-fatty-acid---CoA ligase: CWI88_09375.
- Acyl-[acyl-carrier protein] + Malonyl-[acyl-carrier protein] => 3-Oxoacyl-[acyl-carrier protein]. Acyl-[acyl-carrier protein] + Malonyl-[acyl-carrier protein] <=> 3-Oxoacyl-[acyl-carrier protein] + CO2 + Acyl-carrier protein (R02768, EC 2.3.1.179, 2.3.1.41). Catalysed by 3-oxoacyl-[acyl-carrier-protein] synthase I: CWI88_06570; 3-oxoacyl-[acyl-carrier-protein] synthase II: CWI88_13875.
- 3-Oxoacyl-[acyl-carrier protein] <=> (3R)-3-Hydroxyacyl-[acyl-carrier protein]. (3R)-3-Hydroxyacyl-[acyl-carrier protein] + NADP+ <=> 3-Oxoacyl-[acyl-carrier protein] + NADPH + H+ (R02767, EC 1.1.1.100). Catalysed by 3-oxoacyl-[acyl-carrier protein] reductase: CWI88_13885, CWI88_16400.
- (3R)-3-Hydroxyacyl-[acyl-carrier protein] <=> trans-2,3-Dehydroacyl-[acyl-carrier protein]. (3R)-3-Hydroxyacyl-[acyl-carrier protein] <=> trans-2,3-Dehydroacyl-[acyl-carrier protein] + H2O (R10208, EC 4.2.1.59). Catalysed by 3-hydroxyacyl-[acyl-carrier protein] dehydratase / trans-2-decenoyl-[acyl-carrier protein] isomerase: CWI88_14480; 3-hydroxyacyl-[acyl-carrier-protein] dehydratase: fabZ.
- trans-2,3-Dehydroacyl-[acyl-carrier protein] <=> Acyl-[acyl-carrier protein]. Acyl-[acyl-carrier protein] + NAD+ <=> trans-2,3-Dehydroacyl-[acyl-carrier protein] + NADH + H+ (R01403, EC 1.3.1.9). Catalysed by enoyl-[acyl-carrier protein] reductase I: CWI88_10535.
- trans-2,3-Dehydroacyl-[acyl-carrier protein] <=> Acyl-[acyl-carrier protein]. Acyl-[acyl-carrier protein] + NADP+ <=> trans-2,3-Dehydroacyl-[acyl-carrier protein] + NADPH + H+ (R01404, EC 1.3.1.10). Catalysed by enoyl-[acyl-carrier protein] reductase I: CWI88_10535.
- Hexadecanoyl-[acp] + Malonyl-[acyl-carrier protein] => 3-Oxostearoyl-[acp]. Hexadecanoyl-[acp] + Malonyl-[acyl-carrier protein] <=> 3-Oxostearoyl-[acp] + Acyl-carrier protein + CO2 (R07762, EC 2.3.1.179, 2.3.1.41). Catalysed by 3-oxoacyl-[acyl-carrier-protein] synthase I: CWI88_06570; 3-oxoacyl-[acyl-carrier-protein] synthase II: CWI88_13875.
- 3-Oxostearoyl-[acp] <=> (3R)-3-Hydroxyoctadecanoyl-[acyl-carrier protein]. 3-Oxostearoyl-[acp] + NADPH + H+ <=> (3R)-3-Hydroxyoctadecanoyl-[acyl-carrier protein] + NADP+ (R07763, EC 1.1.1.100). Catalysed by 3-oxoacyl-[acyl-carrier protein] reductase: CWI88_13885, CWI88_16400.
- (3R)-3-Hydroxyoctadecanoyl-[acyl-carrier protein] <=> (2E)-Octadecenoyl-[acp]. (3R)-3-Hydroxyoctadecanoyl-[acyl-carrier protein] <=> (2E)-Octadecenoyl-[acp] + H2O (R07764, EC 2.3.1.-, 4.2.1.-). Catalysed by 3-hydroxyacyl-[acyl-carrier-protein] dehydratase: fabZ.
- (2E)-Octadecenoyl-[acp] <=> Octadecanoyl-[acyl-carrier protein]. (2E)-Octadecenoyl-[acp] + NADH + H+ <=> Octadecanoyl-[acyl-carrier protein] + NAD+ (R07765, EC 1.3.1.9). Catalysed by enoyl-[acyl-carrier protein] reductase I: CWI88_10535.
- trans-Dec-2-enoyl-[acp] <=> cis-Dec-3-enoyl-[acp] (R07639, EC 5.3.3.14). Catalysed by 3-hydroxyacyl-[acyl-carrier protein] dehydratase / trans-2-decenoyl-[acyl-carrier protein] isomerase: CWI88_14480.
- Long-chain fatty acid => Long-chain acyl-CoA. ATP + Long-chain fatty acid + CoA <=> AMP + Diphosphate + Long-chain acyl-CoA (R00390, EC 6.2.1.3). Catalysed by long-chain-fatty-acid---CoA ligase: CWI88_09375.

Other genes on the map
- CWI88_13880: acyl carrier protein [K02078]

Modules complete in this genome
- beta-Oxidation, acyl-CoA synthesis (M00086)
- Fatty acid biosynthesis, elongation (M00083)
